DNA replication in Vibrio quintilis

Class: Genetic information processing. Proteins placed by automatic annotation (unreviewed entries).

Member: ribonucleoside-diphosphate reductase (EC 1.17.4.1). Genes: nrdA (VQ7734_02181, A0A1M7YUW3)
  a 2'-deoxyribonucleoside 5'-diphosphate + [thioredoxin]-disulfide + H2O = a ribonucleoside 5'-diphosphate + [thioredoxin]-dithiol [RHEA:23252]
Other members. Genes: nrdB (VQ7734_02180, A0A1M7YV22)
